AGORA2 Clostridiales incertae sedis nov ERR2221367: Beta-alanine metabolism
Organism: Clostridiales incertae sedis nov ERR2221367
3 reactions and 3 genes.

1. Aminobutyraldehyde Dehydrogenase (ABUTD), EC 1.2.1.-, 1.2.1.19, 1.2.1.3
   4-Aminobutanal + H2O + NAD+ -> 4-Aminobutanoate + 2 H+ + NADH  (cytosol)
   Genes: Clostridiales_incertae_sedis_nov_ERR2221367.RAST.CDS.3217 or Clostridiales_incertae_sedis_nov_ERR2221367.RAST.CDS.3985 or Clostridiales_incertae_sedis_nov_ERR2221367.RAST.CDS.3620

2. 4-Aminobutyraldehyde:nad[c]+ oxidoreductase (ABUTR), EC 1.2.1.3
   4-Aminobutanal + H2O + NADP+ <-> 4-Aminobutanoate + 2 H+ + NADPH  (cytosol)
   Genes: Clostridiales_incertae_sedis_nov_ERR2221367.RAST.CDS.3985 or Clostridiales_incertae_sedis_nov_ERR2221367.RAST.CDS.3620 or Clostridiales_incertae_sedis_nov_ERR2221367.RAST.CDS.3217

3. Beta-Aminopropion Aldehyde:NAD+ Oxidoreductase (BAMPPALDOX)
   beta-Aminopropion aldehyde + H2O + NAD+ -> beta-alanine + 2 H+ + NADH  (cytosol)
   Genes: Clostridiales_incertae_sedis_nov_ERR2221367.RAST.CDS.3217 or Clostridiales_incertae_sedis_nov_ERR2221367.RAST.CDS.3620 or Clostridiales_incertae_sedis_nov_ERR2221367.RAST.CDS.3985

Genes: Clostridiales_incertae_sedis_nov_ERR2221367.RAST.CDS.3217, Clostridiales_incertae_sedis_nov_ERR2221367.RAST.CDS.3985, Clostridiales_incertae_sedis_nov_ERR2221367.RAST.CDS.3620